Pentose and glucuronate interconversions in Tsukamurella sputi
Subsystem of 2591848.3 (emmamglass/ProbioticsAndWomensHealth), a genome-scale metabolic model of Tsukamurella sputi. It holds 9 reactions and 10 genes.
The model file names no subsystems; reactions are grouped by the subsystem or pathway that their identifiers have in BiGG, VMH, KEGG or MetaCyc, so a group may be only a fragment of its pathway.
The model names genes by KEGG entries, such as tsm:ASU32_05125. These are probably homologs, not this organism's own genes.

- UTP + Glucose-1-phosphate <=> UDP-glucose + PPi in the cytosol. GALU (EC 2.7.7.9), encoded by tsm:ASU32_05125 or dao:Desac_2149.
- 2-keto-3-deoxygluconate + NAD <=> 2,5-Diketo-3-deoxy-D-gluconate + NADH + H+ in the cytosol. 2-Dehydro-3-deoxy-D-gluconate:NAD+ 5-oxidoreductase (EC 1.1.1.125, 1.1.1.127), encoded by ndp:E2C04_03265 or now:GBF35_26585.
- beta-D-Xylose + NADP <=> D-Xylonolactone + NADPH + H+ in the cytosol. D-xylose:NADP+ 1-oxidoreductase (EC 1.1.1.179), encoded by arq:BWQ92_09100.
- NAD + beta-D-Xylose <=> NADH + H+ + D-Xylonolactone in the cytosol. D-xylose:NAD+ 1-oxidoreductase (EC 1.1.1.121), encoded by arq:BWQ92_09100.
- 2,5-Dioxopentanoate + H2O + NADP <=> NADPH + 2-Oxoglutarate + 2 H+ in the cytosol. 2,5-dioxopentanoate:NADP+ 5-oxidoreductase (EC 1.2.1.26, 1.2.1.3), encoded by sld:T261_0279.
- Xylitol + NAD <=> NADH + H+ + D-Lyxulose in the cytosol. 2,3-cis-polyol(DPN) dehydrogenase (C3-5) (EC 1.1.1.9), encoded by tsm:ASU32_13335.
- D-Lyxulose + ATP <=> D-Xylulose5-phosphate + ADP + H+ in the cytosol. Xylulokinase (EC 2.7.1.17), encoded by tsm:ASU32_13325.
- L-ribulose-5-phosphate <=> D-Xylulose5-phosphate in the cytosol. L-ribulose-5-phosphate 4-epimerase (EC 5.1.3.4), encoded by nad:NCTC11293_03658.
- D-Altronate + NAD <=> D-Tagaturonate + NADH + H+ in the cytosol. D-Altronate:NAD+ 3-oxidoreductase (EC 1.1.1.58), encoded by sbu:SpiBuddy_3010.

Genes: tsm:ASU32_05125, dao:Desac_2149, tsm:ASU32_13325, ndp:E2C04_03265, now:GBF35_26585, arq:BWQ92_09100, sld:T261_0279, tsm:ASU32_13335, sbu:SpiBuddy_3010, nad:NCTC11293_03658